Organism: Dyella choica. Proteins placed by automatic annotation (unreviewed entries).

Sub-pathway: 1-deoxy-D-xylulose 5-phosphate from D-glyceraldehyde 3-phosphate and pyruvate
Step 1 of 1: 1-deoxy-D-xylulose-5-phosphate synthase (EC 2.2.1.7). Genes: dxs (EKH80_08895, A0A432M7D3)
  D-glyceraldehyde 3-phosphate + pyruvate + H(+) = 1-deoxy-D-xylulose 5-phosphate + CO2 [RHEA:12605]

Pathway: 1-deoxy-D-xylulose 5-phosphate biosynthesis (metabolic intermediate biosynthesis) in Dyella choica.
